AGORA2 Lachnospiraceae nov ERR1022308: CoA synthesis
Organism: Lachnospiraceae nov ERR1022308
8 reactions and 9 genes.
Reactions are grouped by the subsystem they have in other AGORA2 strains.

reaction | equation | compartment | EC | gene rule | PMID
acyl-carrier protein synthase | apoprotein + CoA => acyl carrier protein + H+ + adenosine 3,5-bismonophosphate(4-) | cytoplasm | 2.7.8.7 | - | -
2 dehydropantoate 2 reductase | 2-Dehydropantoate + H+ + NADPH <=> NADP+ + (R)-Pantoate | cytoplasm | 1.1.1.169 | ERR1022308.contigs.RAST.CDS.6236 or ERR1022308.contigs.RAST.CDS.6158 or ERR1022308.contigs.RAST.CDS.2046 or ERR1022308.contigs.RAST.CDS.703 | -
Pantothenate Kinase | ATP + (R)-Pantothenate => D-4-Phosphopantothenate + ADP + H+ | cytoplasm | 2.7.1.33 | ERR1022308.contigs.RAST.CDS.54 or ERR1022308.contigs.RAST.CDS.3202 | -
Phosphopantothenate-Cysteine Ligase | D-4-Phosphopantothenate + ATP + L-cysteine => N-((R)-4-Phosphopantothenoyl)-L-cysteine + AMP + H+ + Diphosphate | cytoplasm | 6.3.2.-, 6.3.2.5 | ERR1022308.contigs.RAST.CDS.6484 | -
Phosphopantothenoylcysteine Decarboxylase | N-((R)-4-Phosphopantothenoyl)-L-cysteine + H+ => CO2 + Pantetheine 4-phosphate | cytoplasm | 4.1.1.36 | ERR1022308.contigs.RAST.CDS.6484 and ERR1022308.contigs.RAST.CDS.6484 | -
Phosphopantetheine Adenylyltransferase (Ec 2.7.7.3) | ATP + H+ + Pantetheine 4-phosphate => Dephospho-CoA + Diphosphate | cytoplasm | - | ERR1022308.contigs.RAST.CDS.5915 | -
Dephospho Coenzyme A Kinase | ATP + Dephospho-CoA => ADP + CoA + H+ | cytoplasm | 2.7.1.24 | ERR1022308.contigs.RAST.CDS.5799 | -
(R)-4-Phosphopantothenate:L-Cysteine Ligase Ec:6.3.2.5 | D-4-Phosphopantothenate + CTP + L-cysteine => N-((R)-4-Phosphopantothenoyl)-L-cysteine + CMP + H+ + Diphosphate | cytoplasm | 6.3.2.5 | ERR1022308.contigs.RAST.CDS.6484 | -